Organism: Ictidomys tridecemlineatus
Source: Rat Genome Database Pathway Ontology annotations
Evidence codes: ISO sequence orthology

Genes annotated directly (1):
- Soat2 (sterol O-acyltransferase 2): ISO PMID:12217884

Pathway: kidney failure pathway
Renal failure implies the loss of kidney function. It can be acute and rapidly progressing, or chronic with slow progression. Chronic renal failure may involve a number of kidney diseases and end-stage renal failure is the ultimate consequence.
Identifier: PW:0000301
Synonyms: renal failure pathway
Parent terms: is a kidney disease pathway
